Biosynthesis of various plant secondary metabolites - Paenibacillus polygoni
KEGG pathway ppog00999
Organism: Paenibacillus polygoni (Prokaryotes > Bacteria > Bacilli > Paenibacillus)
The steps and any description are KEGG's general ones. This genome's genes are matched to them by orthology.
Class: Metabolism > Biosynthesis of other secondary metabolites

Reactions
  L-Methionine => S-Adenosyl-L-methionine. Orthophosphate + Diphosphate + S-Adenosyl-L-methionine <=> ATP + L-Methionine + H2O (R00177, EC 2.5.1.6). Catalysed by S-adenosylmethionine synthetase: metK (QPK24_21740).
  cis-beta-D-Glucosyl-2-hydroxycinnamate => cis-2-Hydroxycinnamate. cis-beta-D-Glucosyl-2-hydroxycinnamate + H2O <=> cis-2-Hydroxycinnamate + D-Glucose (R04998, EC 3.2.1.21). Catalysed by beta-glucosidase: QPK24_01210, QPK24_22265; beta-glucosidase: QPK24_20655.
  3-Dehydroshikimate => 3,5-Dehydroshikimate. 3-Dehydroshikimate + NADP+ <=> 3,5-Dehydroshikimate + NADPH + H+ (R12885, EC 1.1.1.25). Catalysed by shikimate dehydrogenase: aroE (QPK24_18375).
